Glycerophospholipid metabolism in Gluconacetobacter liquefaciens

Class: Membrane lipid metabolism. Proteins placed by automatic annotation (unreviewed entries).

Member: glycerol-3-phosphate dehydrogenase [NAD(P)(+)] (EC 1.1.1.94); glycerol-3-phosphate dehydrogenase (NAD(+)) (EC 1.1.1.8). Genes: gpsA (C7453_10395, A0A370G4G2)
  sn-glycerol 3-phosphate + NAD(+) = dihydroxyacetone phosphate + NADH + H(+) [RHEA:11092]
  sn-glycerol 3-phosphate + NADP(+) = dihydroxyacetone phosphate + NADPH + H(+) [RHEA:11096]
